Pathway: Pentose and glucuronate interconversions - Anaeromyxobacter sp. Fw109-5
KEGG pathway afw00040
Organism: Anaeromyxobacter sp. Fw109-5 (Prokaryotes > Bacteria > Myxococcota > Anaeromyxobacter)
Genes are placed on KEGG's reference pathway by orthology. The organism may not use every step.
Class: Metabolism > Carbohydrate metabolism

Reactions
UDP-glucose <=> UDP-glucuronate. UDP-glucose + H2O + 2 NAD+ <=> UDP-glucuronate + 2 NADH + 2 H+ (R00286, EC 1.1.1.22). Catalysed by UDPglucose 6-dehydrogenase: Anae109_3213, Anae109_4447.
D-Glucose 1-phosphate => UDP-glucose. UTP + D-Glucose 1-phosphate <=> Diphosphate + UDP-glucose (R00289, EC 2.7.7.9). Catalysed by UTP--glucose-1-phosphate uridylyltransferase: Anae109_3579.
D-Ribulose 5-phosphate <=> D-Xylulose 5-phosphate (R01529, EC 5.1.3.1). Catalysed by ribulose-phosphate 3-epimerase: Anae109_0447.
D-Ribulose 1-phosphate <=> Glycerone phosphate + Glycolaldehyde (R12696, EC 4.1.2.17). Catalysed by L-fuculose-phosphate aldolase: Anae109_0362.
